Protein lipoylation via exogenous pathway in Pochonia chlamydosporia 170

Class: Protein modification. Proteins placed by automatic annotation (unreviewed entries).

Other members. Genes: VFPPC_02334 (A0A179FVW7)
